Pyrimidine metabolism - Desulfococcus multivorans
KEGG pathway dml00240
Organism: Desulfococcus multivorans (Prokaryotes > Bacteria > Thermodesulfobacteriota > Desulfococcus)
Genes are placed on KEGG's reference pathway by orthology. The organism may not use every step.
Class: Metabolism > Nucleotide metabolism

[Pyrimidine ribonucleotide biosynthesis, UMP => UDP/UTP,CDP/CTP (module M00052, complete in this genome)]
1) UMP <=> UDP. ATP + UMP <=> ADP + UDP (R00158, EC 2.7.4.22). Catalysed by uridylate kinase: pyrH (Dmul_12610).
2) UDP <=> UTP. ATP + UDP <=> ADP + UTP (R00156, EC 2.7.4.6). Catalysed by nucleoside-diphosphate kinase: ndk (Dmul_09350).
3) UTP => CTP. ATP + UTP + Ammonia <=> ADP + Orthophosphate + CTP (R00571, EC 6.3.4.2). Catalysed by CTP synthase: pyrG (Dmul_15690). Alternatively: ATP + UTP + L-Glutamine + H2O <=> ADP + Orthophosphate + CTP + L-Glutamate (R00573, EC 6.3.4.2). Catalysed by CTP synthase: pyrG.
4) CTP <=> CDP. ATP + CDP <=> ADP + CTP (R00570, EC 2.7.4.6). Catalysed by nucleoside-diphosphate kinase: ndk.

[De novo pyrimidine biosynthesis, glutamine (+ PRPP) => UMP (module M00051, partly present)]
1) L-Glutamine => Carbamoyl phosphate. 2 ATP + L-Glutamine + HCO3- + H2O <=> 2 ADP + Orthophosphate + L-Glutamate + Carbamoyl phosphate (R00575, EC 6.3.5.5). Catalysed by carbamoyl-phosphate synthase large subunit: carB (Dmul_15210), carB (Dmul_05580); carbamoyl-phosphate synthase small subunit: carA (Dmul_05560).
2) Carbamoyl phosphate => N-Carbamoyl-L-aspartate. Carbamoyl phosphate + L-Aspartate <=> Orthophosphate + N-Carbamoyl-L-aspartate (R01397, EC 2.1.3.2). Catalysed by aspartate carbamoyltransferase catalytic subunit: pyrB (Dmul_35090).
3) N-Carbamoyl-L-aspartate <=> (S)-Dihydroorotate. (S)-Dihydroorotate + H2O <=> N-Carbamoyl-L-aspartate (R01993, EC 3.5.2.3). Catalysed by dihydroorotase: pyrC (Dmul_22170).
4) (S)-Dihydroorotate <=> Orotate. (S)-Dihydroorotate + Fumarate <=> Orotate + Succinate (R01867, EC 1.3.98.1). Catalysed by dihydroorotate dehydrogenase (fumarate): pyrD2 (Dmul_38520). Alternatively: (S)-Dihydroorotate + NAD+ <=> Orotate + H+ + NADH (R01869, EC 1.3.1.14). Catalysed by dihydroorotate dehydrogenase electron transfer subunit: pyrK (Dmul_10920); dihydroorotate dehydrogenase (NAD+) catalytic subunit: pyrD1 (Dmul_20990).
5) Orotate + 5-Phospho-alpha-D-ribose 1-diphosphate <=> Orotidine 5'-phosphate. Orotidine 5'-phosphate + Diphosphate <=> Orotate + 5-Phospho-alpha-D-ribose 1-diphosphate (R01870, EC 2.4.2.10). Catalysed by orotate phosphoribosyltransferase: pyrE (Dmul_05970).
6) Orotidine 5'-phosphate => UMP. Orotidine 5'-phosphate <=> UMP + CO2 (R00965, EC 4.1.1.23). Catalysed by orotidine-5'-phosphate decarboxylase: pyrF (Dmul_34720).

[Pyrimidine deoxyribonucleotide biosynthesis, UDP => dTTP (module M00938, partly present)]
1) UDP => dUDP. dUDP + Thioredoxin disulfide + H2O <=> Thioredoxin + UDP (R02018, EC 1.17.4.1). Catalysed by ribonucleoside-diphosphate reductase alpha chain: nrdZ (Dmul_38930).
2) dUDP <=> dUTP. ATP + dUDP <=> ADP + dUTP (R02331, EC 2.7.4.6). Catalysed by nucleoside-diphosphate kinase: ndk.
3) dUTP => dUMP. Reaction R02100. No gene is listed for this step.
4) dUMP => dTMP. 5,10-Methylenetetrahydrofolate + dUMP + NADPH + H+ <=> Tetrahydrofolate + dTMP + NADP+ (R06613, EC 2.1.1.148). Catalysed by thymidylate synthase (FAD): thyX (Dmul_21130).
5) dTMP => dTDP. ATP + dTMP <=> ADP + dTDP (R02094, EC 2.7.4.9). Catalysed by dTMP kinase: tmk (Dmul_14340).
6) dTDP <=> dTTP. ATP + dTDP <=> ADP + dTTP (R02093, EC 2.7.4.6). Catalysed by nucleoside-diphosphate kinase: ndk.

[Deoxyribonucleotide biosynthesis, ADP/GDP/CDP/UDP => dATP/dGTP/dCTP/dUTP (module M00053, partly present)]
1) ADP => dADP. dADP + Thioredoxin disulfide + H2O <=> Thioredoxin + ADP (R02017, EC 1.17.4.1). Catalysed by ribonucleoside-diphosphate reductase alpha chain: nrdZ.
2) dADP => dATP. ATP + dADP <=> ADP + dATP (R01137, EC 2.7.4.6). Catalysed by nucleoside-diphosphate kinase: ndk.
3) New starting compound: GDP => dGDP. dGDP + Thioredoxin disulfide + H2O <=> GDP + Thioredoxin (R02019, EC 1.17.4.1). Catalysed by ribonucleoside-diphosphate reductase alpha chain: nrdZ.
4) dGDP => dGTP. ATP + dGDP <=> ADP + dGTP (R01857, EC 2.7.4.6). Catalysed by nucleoside-diphosphate kinase: ndk.
5) New starting compound: CDP => dCDP. dCDP + Thioredoxin disulfide + H2O <=> Thioredoxin + CDP (R02024, EC 1.17.4.1). Catalysed by ribonucleoside-diphosphate reductase alpha chain: nrdZ.
6) dCDP <=> dCTP. ATP + dCDP <=> ADP + dCTP (R02326, EC 2.7.4.6). Catalysed by nucleoside-diphosphate kinase: ndk.
7) New starting compound: UDP => dUDP. Reaction R02018 (nrdZ), as in step 1 of module M00938.
8) dUDP <=> dUTP. Reaction R02331 (ndk), as in step 2 of module M00938.

[Further reactions]
Uracil => UMP. UMP + Diphosphate <=> Uracil + 5-Phospho-alpha-D-ribose 1-diphosphate (R00966, EC 2.4.2.9). Catalysed by uracil phosphoribosyltransferase: upp (Dmul_34700).
UMP => Uridine. UMP + H2O <=> Uridine + Orthophosphate (R00963, EC 3.1.3.5). Catalysed by 5'/3'-nucleotidase: surE2 (Dmul_34490), surE1 (Dmul_14360).
dUMP => dUDP. ATP + dUMP <=> ADP + dUDP (R02098, EC 2.7.4.9). Catalysed by dTMP kinase: tmk.
dUMP => Deoxyuridine. dUMP + H2O <=> Deoxyuridine + Orthophosphate (R02102, EC 3.1.3.5). Catalysed by 5'/3'-nucleotidase: surE2, surE1.
dTMP => Thymidine. dTMP + H2O <=> Thymidine + Orthophosphate (R01569, EC 3.1.3.5). Catalysed by 5'/3'-nucleotidase: surE2, surE1.
dTTP => dTMP. dTTP + H2O <=> dTMP + Diphosphate (R11323, EC 3.6.1.9, 3.6.1.-). Catalysed by nucleoside triphosphate diphosphatase: mazG (Dmul_10200); nucleoside triphosphate pyrophosphatase: maf (Dmul_20340).
UTP => UMP. UTP + H2O <=> UMP + Diphosphate (R00662, EC 3.6.1.9, 3.6.1.-). Catalysed by nucleoside triphosphate diphosphatase: mazG; nucleoside triphosphate pyrophosphatase: maf.
UTP => dUTP. UTP + Formate <=> dUTP + CO2 + H2O (R11635, EC 1.1.98.6). Catalysed by ribonucleoside-triphosphate reductase (formate): nrdD (Dmul_32950).
CTP => CMP. CTP + H2O <=> CMP + Diphosphate (R00515, EC 3.6.1.9, 3.6.1.-). Catalysed by nucleoside triphosphate diphosphatase: mazG; nucleoside triphosphate pyrophosphatase: maf.
CMP => Cytidine. CMP + H2O <=> Cytidine + Orthophosphate (R00511, EC 3.1.3.5). Catalysed by 5'/3'-nucleotidase: surE2, surE1.
CMP <=> CDP. ATP + CMP <=> ADP + CDP (R00512, EC 2.7.4.25). Catalysed by CMP/dCMP kinase: cmk (Dmul_25180).
dCMP => dUMP. dCMP + H2O <=> dUMP + Ammonia (R01663, EC 3.5.4.12). Catalysed by dCMP deaminase: Dmul_15500.
dCMP => Deoxycytidine. dCMP + H2O <=> Deoxycytidine + Orthophosphate (R01664, EC 3.1.3.5). Catalysed by 5'/3'-nucleotidase: surE2, surE1.
dCMP <=> dCDP. ATP + dCMP <=> ADP + dCDP (R01665, EC 2.7.4.25). Catalysed by CMP/dCMP kinase: cmk.
2'-Deoxy-5-hydroxymethylcytidine-5'-diphosphate => 2'-Deoxy-5-hydroxymethylcytidine-5'-triphosphate. 2'-Deoxy-5-hydroxymethylcytidine-5'-diphosphate + ATP <=> 2'-Deoxy-5-hydroxymethylcytidine-5'-triphosphate + ADP (R00139, EC 2.7.4.6). Catalysed by nucleoside-diphosphate kinase: ndk.
CTP => dCTP. CTP + Formate <=> dCTP + CO2 + H2O (R11636, EC 1.1.98.6). Catalysed by ribonucleoside-triphosphate reductase (formate): nrdD.
3'-UMP => Uridine. 3'-UMP + H2O <=> Uridine + Orthophosphate (R01877, EC 3.1.3.6). Catalysed by 5'/3'-nucleotidase: surE2, surE1.
3'-CMP => Cytidine. 3'-CMP + H2O <=> Cytidine + Orthophosphate (R02370, EC 3.1.3.6). Catalysed by 5'/3'-nucleotidase: surE2, surE1.

[Modules complete in this genome]
Pyrimidine ribonucleotide biosynthesis, UMP => UDP/UTP,CDP/CTP (M00052)
